phaeogem Pylaiella littoralis: D-glucuronate degradation I
Organism: Pylaiella littoralis
3 reactions and 3 genes.

reaction | equation | compartment | EC | gene rule | PMID
L-XYLULOSE-REDUCTASE-RXN: Xylitol:NADP+ 4-oxidoreductase (L-xylulose-forming) | xylitol + NADP+ <-> L-xylulose + NADPH + H+ | cytosol | - | (P_littoralis_Contig428_5_3) or (P_littoralis_Contig479_69_2) or (P_littoralis_Contig479_69_2 and P_littoralis_Contig428_5_3) | -
RXN-14693 | D-glucopyranuronate <-> aldehydo-D-glucuronate | cytosol | - | - | -
GLUCURONATE-REDUCTASE-RXN: L-Gulonate:NADP+ 6-oxidoreductase | aldehydo-D-glucuronate + NADPH + H+ -> L-gulonate + NADP+ | cytosol | - | P_littoralis_Contig110_41_3 | -